Organism: Pantoea coffeiphila. Proteins placed by automatic annotation (unreviewed entries).

Member: enoyl-[acyl-carrier-protein] reductase (NADH) (EC 1.3.1.9); trans-2-enoyl-CoA reductase (NAD(+)) (EC 1.3.1.44). Genes: fabV (CQW29_25115, A0A2S9I4C9)
  a 2,3-saturated acyl-[ACP] + NAD(+) = a (2E)-enoyl-[ACP] + NADH + H(+) [RHEA:10240]
  a 2,3-saturated acyl-CoA + NAD(+) = a (2E)-enoyl-CoA + NADH + H(+) [RHEA:18177]
Member: beta-ketoacyl-[acyl-carrier-protein] synthase III (EC 2.3.1.180). Genes: fabH (CQW29_11180, A0A2S9ICN4)
  malonyl-[ACP] + acetyl-CoA + H(+) = 3-oxobutanoyl-[ACP] + CO2 + CoA [RHEA:12080]
Member: 3-hydroxyacyl-[acyl-carrier-protein] dehydratase (EC 4.2.1.59); trans-2-decenoyl-[acyl-carrier-protein] isomerase (EC 5.3.3.14). Genes: fabA (CQW29_14345, A0A2S9IA64)
  a (3R)-hydroxyacyl-[ACP] = a (2E)-enoyl-[ACP] + H2O [RHEA:13097]
  (3R)-hydroxydecanoyl-[ACP] = (2E)-decenoyl-[ACP] + H2O [RHEA:41860]
  (2E)-decenoyl-[ACP] = (3Z)-decenoyl-[ACP] [RHEA:23568]
Member: 3-oxoacyl-[acyl-carrier-protein] reductase (EC 1.1.1.100). Genes: fabG (CQW29_11170, A0A2S9ICP8)
  a (3R)-hydroxyacyl-[ACP] + NADP(+) = a 3-oxoacyl-[ACP] + NADPH + H(+) [RHEA:17397]
Member: beta-ketoacyl-[acyl-carrier-protein] synthase I (EC 2.3.1.41). Genes: CQW29_02940 (A0A2S9IFR1)
  a fatty acyl-[ACP] + malonyl-[ACP] + H(+) = a 3-oxoacyl-[ACP] + holo-[ACP] + CO2 [RHEA:22836]
  (3Z)-decenoyl-[ACP] + malonyl-[ACP] + H(+) = 3-oxo-(5Z)-dodecenoyl-[ACP] + holo-[ACP] + CO2 [RHEA:54940]
Member: beta-ketoacyl-[acyl-carrier-protein] synthase I (EC 2.3.1.41); beta-ketoacyl-[acyl-carrier-protein] synthase II (EC 2.3.1.179). Genes: fabF (CQW29_17725, A0A2S9I8K6), fabF (CQW29_11160, A0A2S9ICQ0)
  a fatty acyl-[ACP] + malonyl-[ACP] + H(+) = a 3-oxoacyl-[ACP] + holo-[ACP] + CO2 [RHEA:22836]
  (9Z)-hexadecenoyl-[ACP] + malonyl-[ACP] + H(+) = 3-oxo-(11Z)-octadecenoyl-[ACP] + holo-[ACP] + CO2 [RHEA:55040]
Member: [acyl-carrier-protein] S-malonyltransferase (EC 2.3.1.39). Genes: fabD (CQW29_11175, A0A2S9ICP3)
  holo-[ACP] + malonyl-CoA = malonyl-[ACP] + CoA [RHEA:41792]
Other members. Genes: accB (CQW29_11510, A0A2S9IBC3), CQW29_10325 (A0A2S9IC87), acpP (CQW29_11165, A0A2S9ICP9), acpP (CQW29_01650, A0A2S9IHU7), CQW29_01655 (A0A2S9IHV0)

Pathway: fatty acid biosynthesis (lipid metabolism) in Pantoea coffeiphila.
